Organism: Prauserella flavalba. Proteins placed by automatic annotation (unreviewed entries).

Member: phenylacetate--CoA ligase (EC 6.2.1.30). Genes: BA062_33065 (A0A318LB09), BA062_18260 (A0A318LJQ2), BA062_19880 (A0A318LKH0)
  2-phenylacetate + ATP + CoA = phenylacetyl-CoA + AMP + diphosphate [RHEA:20956]

Pathway: phenylacetate degradation (aromatic compound metabolism) in Prauserella flavalba.
